EMBL GEMs Alkalibacterium gilvum DSM 25751: genome-scale metabolic model of Alkalibacterium gilvum DSM 25751
Built automatically with CarveMe from the RefSeq genome (Machado et al. 2018, PMID 30192979).

The model has 1143 reactions, 875 metabolites and 428 genes. Metabolites by compartment: cytosol 618, extracellular space 141, periplasm 116.
The model file names no subsystems; reactions are grouped by the subsystem or pathway that their identifiers have in BiGG, VMH, KEGG or MetaCyc, so a group may be only a fragment of its pathway.

Subsystems (reactions, genes):
- Exchange and demand reactions: 141, 0
- Glycerophospholipid metabolism: 107, 11
- Cell Envelope Biosynthesis: 104, 31
- Nucleotide Salvage Pathway: 87, 48
- Transport: 81, 74
- Transport, Inner Membrane: 68, 16
- Cofactor and Prosthetic Group Biosynthesis: 61, 40
- Alternate Carbon Metabolism: 59, 54
- Transport, Outer Membrane Porin: 29, 1
- Membrane Lipid Metabolism: 27, 5
- Transport, extracellular: 26, 14
- Inorganic Ion Transport and Metabolism: 23, 9
- Glycolysis / Gluconeogenesis: 20, 28
- Lipopolysaccharide Biosynthesis / Recycling: 18, 1
- Oxidative Phosphorylation: 16, 10
- Reactions with no subsystem: 11, 7
- Nucleotides and nucleic acids: 10, 3
- Methionine Metabolism: 10, 5
- Carbohydrates and related molecules: 10, 8
- Threonine and Lysine Metabolism: 10, 7
- Folate Metabolism: 10, 7
- Pyruvate metabolism: 9, 7
- Cysteine Metabolism: 9, 6
- Membrane Metabolism: 9, 0
- Arginine and proline metabolism: 9, 6
- Pentose phosphate pathway: 9, 8
- 4 hydroxyphenylacetate catabolism: 7, 1
- Vitamins and Cofactor Biosynthesis: 6, 3
- Sterol Biosynthesis: 6, 3
- Glycine and Serine Metabolism: 6, 5
- Galactose metabolism: 5, 5
- Methylglyoxal Metabolism: 5, 6
- Starch and sucrose metabolism: 5, 5
- Amino acids and related molecules: 5, 2
- PHAs Metabolism: 4, 0
- Murein Biosynthesis: 4, 4
- Murein Recycling: 4, 2
- Fatty Acid Metabolism: 4, 0
- Transport, Outer Membrane: 4, 1
- Purine and Pyrimidine Biosynthesis: 4, 5
- Alanine and Aspartate Metabolism: 3, 3
- Butanoate metabolism: 3, 4
- Nitrogen metabolism: 3, 2
- Valine, leucine, and isoleucine metabolism: 3, 1
- Pyrimidine metabolism: 3, 2
- Lipids: 2, 0
- Nucleotide Metabolism: 2, 2
- Amino Acid Metabolism: 2, 1
- Glycerolipid metabolism: 2, 4
- ATP-driven transport: 2, 0
- Alanine, aspartate and glutamate metabolism: 2, 1
- Aromatic Compound degradation: 2, 0
- Alternate Carbon and Nitrogen source, Amines and Polyamines Metabolism: 2, 1
- Other Amino Acid Metabolism: 2, 2
- Membrane bioenergetics: 2, 1
- Purine metabolism: 2, 2
- Folate biosynthesis: 2, 0
- Polyprenyl Metabolism: 2, 1
- Fructose and mannose metabolism: 2, 1
- Energy Metabolism: 2, 0
- Glutamate metabolism: 2, 2
- Glyoxylate and dicarboxylate metabolism: 2, 2
- Central Metabolism: 2, 0
- Tyrosine, Tryptophan, and Phenylalanine Metabolism: 2, 0
- Biomass and maintenance functions: 2, 3
- Citric Acid Cycle: 2, 0
- TCA cycle: 2, 3
- Gluconeogenesis: 2, 1
- Anaplerotic Reactions: 2, 2
- Pentose and glucuronate interconversions: 2, 1
- Sulfur metabolism: 2, 0
- Glycine, serine, alanine, and threonine metabolism: 2, 1
- Benzoate degradation: 1, 1
- Pyruvate Met: 1, 1
- Nucleotides: 1, 1
- Cellulose Metabolism: 1, 1
- Other function: 1, 1
- Secondary transporters: 1, 0
- Phenylacetyl-CoA pathway: 1, 0
- Tetrahydrobiopterin: 1, 1
- Fatty acid activation: 1, 0
- Fatty acid synthesis: 1, 0
- Glycine, serine and threonine metabolism: 1, 2
- One carbon pool by folate: 1, 2
- Glyoxylate Metabolism: 1, 1
- Glutathione metabolism: 1, 1
- Tyrosine metabolism: 1, 1
- Channel-type facilitator: 1, 3
- Inositol phosphate metabolism: 1, 0
- Nicotinate and nicotinamide metabolism: 1, 1
- Phenylalanine metabolism: 1, 0
- Homogentisate Pathway: 1, 0
- NAD Metabolism: 1, 2
- Respiration: 1, 1
- Histidine metabolism: 1, 2
- Starch metabolism: 1, 1
- Pyridoxine Metabolism: 1, 0
- Raffinose Metabolism: 1, 1
- SUC transport: 1, 0
- Lipopolysaccharide biosynthesis: 1, 1
- Nucleotide interconversion: 1, 0
- Thiamine metabolism: 1, 0
- Tryptophan metabolism: 1, 1
- Aminosugar metabolism: 1, 2

Biomass reaction Biomass reaction: 0.000215957 10-Formyltetrahydrofolate + 0.497466 L-Alanine + 0.000215957 S-Adenosyl-L-methionine + 0.286451 L-Arginine + 0.233442 L-Asparagine + 0.233442 L-Aspartate + 52.4155 ATP + 0.00504062 Calcium + 0.00504062 Chloride + 0.000557809 Coenzyme A + 9.68419e-05 Co2+ + 0.129292 CTP + 0.000686609 Cu2+ + 0.0886878 L-Cysteine + 0.0253397 DATP + 0.0261638 DCTP + 0.0261638 DGTP + 0.0253397 DTTP + 0.000215957 Flavin adenine dinucleotide oxidized + 0.00650293 Fe2+ + 0.00756142 Fe3+ + 0.254849 L-Glutamine + 0.254849 L-Glutamate + 0.59329 Glycine + 0.208303 GTP + 47.0666 H2O + 0.0917461 L-Histidine + 0.281354 L-Isoleucine + 0.189029 Potassium + 0.436303 L-Leucine + 0.332324 L-Lysine + 0.148832 L-Methionine + 0.00840103 Magnesium + 0.000215957 5,10-Methylenetetrahydrofolate + 0.000669178 Mn2+ + 9.68419e-05 Menaquinol 8 + 0.00177318 Nicotinamide adenine dinucleotide + 0.000432883 Nicotinamide adenine dinucleotide phosphate + 0.179414 L-Phenylalanine + 0.214074 L-Proline + 0.000215957 Pyridoxal 5'-phosphate + 0.000215957 Riboflavin + 0.208977 L-Serine + 0.004201 Sulfate + 0.000215957 5,6,7,8-Tetrahydrofolate + 0.000215957 Thiamine diphosphate + 0.245675 L-Threonine + 0.0550478 L-Tryptophan + 0.133541 L-Tyrosine + 0.0968419 Undecaprenyl-diphospho-N-acetylmuramoyl-(N-acetylglucosamine)-L-ala-D-glu-meso-2,6-diaminopimeloyl-D-ala-D-ala + 0.139553 UTP + 0.409798 L-Valine + 0.000330231 Zinc => 52.2462 ADP + 52.2462 H+ + 52.242 Phosphate + 0.749462 Diphosphate